Pathway: Lysine biosynthesis - Streptomyces yunnanensis
KEGG pathway syun00300
Organism: Streptomyces yunnanensis (Prokaryotes > Bacteria > Actinomycetota > Streptomyces)
Derived from the reference map by orthology, which does not show that the pathway is active here.
Class: Metabolism > Amino acid metabolism

Lysine biosynthesis, succinyl-DAP pathway, aspartate => lysine (module M00016, complete in this genome):
1. L-Aspartate => 4-Phospho-L-aspartate. ATP + L-Aspartate <=> ADP + 4-Phospho-L-aspartate (R00480, EC 2.7.2.4). Catalysed by aspartate kinase: MOV08_00975, MOV08_19820.
2. 4-Phospho-L-aspartate => L-Aspartate 4-semialdehyde. L-Aspartate 4-semialdehyde + Orthophosphate + NADP+ <=> 4-Phospho-L-aspartate + NADPH + H+ (R02291, EC 1.2.1.11). Catalysed by aspartate-semialdehyde dehydrogenase: MOV08_00980, MOV08_19815, MOV08_27220.
3. L-Aspartate 4-semialdehyde => (2S,4S)-4-Hydroxy-2,3,4,5-tetrahydrodipicolinate. L-Aspartate 4-semialdehyde + Pyruvate <=> (2S,4S)-4-Hydroxy-2,3,4,5-tetrahydrodipicolinate + H2O (R10147, EC 4.3.3.7). Catalysed by 4-hydroxy-tetrahydrodipicolinate synthase: dapA (MOV08_01385), dapA (MOV08_12890), MOV08_29115.
4. (2S,4S)-4-Hydroxy-2,3,4,5-tetrahydrodipicolinate => 2,3,4,5-Tetrahydrodipicolinate. 2,3,4,5-Tetrahydrodipicolinate + NAD+ + H2O <=> (2S,4S)-4-Hydroxy-2,3,4,5-tetrahydrodipicolinate + NADH + H+ (R04198, EC 1.17.1.8). Catalysed by 4-hydroxy-tetrahydrodipicolinate reductase: dapB (MOV08_12915). Alternatively: 2,3,4,5-Tetrahydrodipicolinate + NADP+ + H2O <=> (2S,4S)-4-Hydroxy-2,3,4,5-tetrahydrodipicolinate + NADPH + H+ (R04199, EC 1.17.1.8). Catalysed by 4-hydroxy-tetrahydrodipicolinate reductase: dapB.
5. 2,3,4,5-Tetrahydrodipicolinate => N-Succinyl-2-L-amino-6-oxoheptanedioate. Succinyl-CoA + 2,3,4,5-Tetrahydrodipicolinate + H2O <=> CoA + N-Succinyl-2-L-amino-6-oxoheptanedioate (R04365, EC 2.3.1.117). Catalysed by 2,3,4,5-tetrahydropyridine-2,6-dicarboxylate N-succinyltransferase: dapD (MOV08_30800).
6. N-Succinyl-2-L-amino-6-oxoheptanedioate <=> N-Succinyl-LL-2,6-diaminoheptanedioate. N-Succinyl-LL-2,6-diaminoheptanedioate + 2-Oxoglutarate <=> N-Succinyl-2-L-amino-6-oxoheptanedioate + L-Glutamate (R04475, EC 2.6.1.17). Catalysed by acetylornithine/N-succinyldiaminopimelate aminotransferase: MOV08_32690, MOV08_41930; N-succinyldiaminopimelate aminotransferase: MOV08_22480.
7. N-Succinyl-LL-2,6-diaminoheptanedioate => LL-2,6-Diaminoheptanedioate. N-Succinyl-LL-2,6-diaminoheptanedioate + H2O <=> Succinate + LL-2,6-Diaminoheptanedioate (R02734, EC 3.5.1.18). Catalysed by succinyl-diaminopimelate desuccinylase: dapE (MOV08_15615).
8. LL-2,6-Diaminoheptanedioate <=> meso-2,6-Diaminoheptanedioate (R02735, EC 5.1.1.7). Catalysed by diaminopimelate epimerase: dapF (MOV08_12630).
9. meso-2,6-Diaminoheptanedioate => L-Lysine. meso-2,6-Diaminoheptanedioate <=> L-Lysine + CO2 (R00451, EC 4.1.1.20). Catalysed by diaminopimelate decarboxylase: MOV08_04660, lysA (MOV08_14680), lysA (MOV08_20765), MOV08_25285.

Further reactions:
- 2-Oxoadipate <=> L-2-Aminoadipate. L-2-Aminoadipate + 2-Oxoglutarate <=> 2-Oxoadipate + L-Glutamate (R01939, EC 2.6.1.39). Catalysed by 2-aminoadipate transaminase: MOV08_24275.
- meso-2,6-Diaminoheptanedioate => UDP-N-acetylmuramoyl-L-alanyl-gamma-D-glutamyl-meso-2,6-diaminopimelate. ATP + UDP-N-acetylmuramoyl-L-alanyl-D-glutamate + meso-2,6-Diaminoheptanedioate <=> ADP + Orthophosphate + UDP-N-acetylmuramoyl-L-alanyl-gamma-D-glutamyl-meso-2,6-diaminopimelate (R02788, EC 6.3.2.13). Catalysed by UDP-N-acetylmuramoyl-L-alanyl-D-glutamate--2,6-diaminopimelate ligase: MOV08_29945.
- UDP-N-acetylmuramoyl-L-alanyl-gamma-D-glutamyl-meso-2,6-diaminopimelate => UDP-N-acetylmuramoyl-L-alanyl-D-glutamyl-6-carboxy-L-lysyl-D-alanyl-D-alanine. ATP + UDP-N-acetylmuramoyl-L-alanyl-gamma-D-glutamyl-meso-2,6-diaminopimelate + D-Alanyl-D-alanine <=> ADP + Orthophosphate + UDP-N-acetylmuramoyl-L-alanyl-D-glutamyl-6-carboxy-L-lysyl-D-alanyl-D-alanine (R04617, EC 6.3.2.10). Catalysed by UDP-N-acetylmuramoyl-tripeptide--D-alanyl-D-alanine ligase: MOV08_29950.
- L-Homoserine <=> L-Aspartate 4-semialdehyde. L-Homoserine + NAD+ <=> L-Aspartate 4-semialdehyde + NADH + H+ (R01773, EC 1.1.1.3). Catalysed by homoserine dehydrogenase: MOV08_14675.
- L-Homoserine <=> L-Aspartate 4-semialdehyde. L-Homoserine + NADP+ <=> L-Aspartate 4-semialdehyde + NADPH + H+ (R01775, EC 1.1.1.3). Catalysed by homoserine dehydrogenase: MOV08_14675.

Modules complete in this genome:
- Lysine biosynthesis, succinyl-DAP pathway, aspartate => lysine (M00016)
